S-adenosyl-L-methionine biosynthesis in Desulfonatronospira thiodismutans ASO3-1

Class: Amino-acid biosynthesis. Proteins placed by automatic annotation (unreviewed entries).

Sub-pathway: S-adenosyl-L-methionine from L-methionine
Step 1 of 1: methionine adenosyltransferase (EC 2.5.1.6). Genes: metK (Dthio_PD2053, D6SPK5), metK (Dthio_PD2301, D6SQ84), metK (Dthio_PD0639, D6SRJ6)
  L-methionine + ATP + H2O = S-adenosyl-L-methionine + phosphate + diphosphate [RHEA:21080]
